Organism: Haloechinothrix alba. Proteins placed by automatic annotation (unreviewed entries).

Sub-pathway: IMP from 5-formamido-1-(5-phospho-D-ribosyl)imidazole-4-carboxamide
Step 1 of 1: IMP cyclohydrolase (EC 3.5.4.10); phosphoribosylaminoimidazolecarboxamide formyltransferase (EC 2.1.2.3). Genes: purH (SAMN06265360_10452, A0A238VVV0)
  IMP + H2O = 5-formamido-1-(5-phospho-D-ribosyl)imidazole-4-carboxamide [RHEA:18445]
  (6R)-10-formyltetrahydrofolate + 5-amino-1-(5-phospho-beta-D-ribosyl)imidazole-4-carboxamide = 5-formamido-1-(5-phospho-D-ribosyl)imidazole-4-carboxamide + (6S)-5,6,7,8-tetrahydrofolate [RHEA:22192]

Sub-pathway: N(1)-(5-phospho-D-ribosyl)glycinamide from 5-phospho-alpha-D-ribose 1-diphosphate
Step 1 of 2: amidophosphoribosyltransferase (EC 2.4.2.14). Genes: purF (SAMN06265360_114111, A0A238YAJ4)
  5-phospho-beta-D-ribosylamine + L-glutamate + diphosphate = 5-phospho-alpha-D-ribose 1-diphosphate + L-glutamine + H2O [RHEA:14905]
Step 2 of 2: phosphoribosylamine--glycine ligase (EC 6.3.4.13). Genes: purD (SAMN06265360_11471, A0A238YAU3)
  5-phospho-beta-D-ribosylamine + glycine + ATP = N(1)-(5-phospho-beta-D-ribosyl)glycinamide + ADP + phosphate + H(+) [RHEA:17453]

Sub-pathway: N(2)-formyl-N(1)-(5-phospho-D-ribosyl)glycinamide from N(1)-(5-phospho-D-ribosyl)glycinamide (10-formyl THF route)
Step 1 of 1: phosphoribosylglycinamide formyltransferase 1 (EC 2.1.2.2). Genes: purN (SAMN06265360_10451, A0A238VVT7)
  N(1)-(5-phospho-beta-D-ribosyl)glycinamide + (6R)-10-formyltetrahydrofolate = N(2)-formyl-N(1)-(5-phospho-beta-D-ribosyl)glycinamide + (6S)-5,6,7,8-tetrahydrofolate + H(+) [RHEA:15053]

Sub-pathway: 5-amino-1-(5-phospho-D-ribosyl)imidazole from N(2)-formyl-N(1)-(5-phospho-D-ribosyl)glycinamide
Step 1 of 2: phosphoribosylformylglycinamidine synthase (EC 6.3.5.3). Genes: purS (SAMN06265360_11497, A0A238YAV2), purL (SAMN06265360_11499, A0A238YCP8)
  N(2)-formyl-N(1)-(5-phospho-beta-D-ribosyl)glycinamide + L-glutamine + ATP + H2O = 2-formamido-N(1)-(5-O-phospho-beta-D-ribosyl)acetamidine + L-glutamate + ADP + phosphate + H(+) [RHEA:17129]
Step 1 of 2: phosphoribosylformylglycinamidine synthase (EC 6.3.5.3); glutaminase (EC 3.5.1.2). Genes: purQ (SAMN06265360_11498, A0A238YBZ1)
  N(2)-formyl-N(1)-(5-phospho-beta-D-ribosyl)glycinamide + L-glutamine + ATP + H2O = 2-formamido-N(1)-(5-O-phospho-beta-D-ribosyl)acetamidine + L-glutamate + ADP + phosphate + H(+) [RHEA:17129]
  L-glutamine + H2O = L-glutamate + NH4(+) [RHEA:15889]
Step 2 of 2: phosphoribosylformylglycinamidine cyclo-ligase (EC 6.3.3.1). Genes: purM (SAMN06265360_114112, A0A238YCH9)
  2-formamido-N(1)-(5-O-phospho-beta-D-ribosyl)acetamidine + ATP = 5-amino-1-(5-phospho-beta-D-ribosyl)imidazole + ADP + phosphate + H(+) [RHEA:23032]

Sub-pathway: 5-amino-1-(5-phospho-D-ribosyl)imidazole-4-carboxylate from 5-amino-1-(5-phospho-D-ribosyl)imidazole (N5-CAIR route)
Step 1 of 2: 5-(carboxyamino)imidazole ribonucleotide synthase (EC 6.3.4.18). Genes: purK (SAMN06265360_104157, A0A238VX00)
  5-amino-1-(5-phospho-beta-D-ribosyl)imidazole + hydrogencarbonate + ATP = 5-carboxyamino-1-(5-phospho-D-ribosyl)imidazole + ADP + phosphate + 2 H(+) [RHEA:19317]
Step 2 of 2: 5-(carboxyamino)imidazole ribonucleotide mutase (EC 5.4.99.18). Genes: purE (SAMN06265360_104158, A0A238VX09)
  5-carboxyamino-1-(5-phospho-D-ribosyl)imidazole + H(+) = 5-amino-1-(5-phospho-D-ribosyl)imidazole-4-carboxylate [RHEA:13193]

Sub-pathway: 5-amino-1-(5-phospho-D-ribosyl)imidazole-4-carboxamide from 5-amino-1-(5-phospho-D-ribosyl)imidazole-4-carboxylate
Step 1 of 2: phosphoribosylaminoimidazolesuccinocarboxamide synthase (EC 6.3.2.6). Genes: purC (SAMN06265360_11484, A0A238YAR8)
  5-amino-1-(5-phospho-D-ribosyl)imidazole-4-carboxylate + L-aspartate + ATP = (2S)-2-[5-amino-1-(5-phospho-beta-D-ribosyl)imidazole-4-carboxamido]succinate + ADP + phosphate + 2 H(+) [RHEA:22628]
Step 2 of 2: adenylosuccinate lyase (EC 4.3.2.2). Genes: SAMN06265360_11479 (A0A238Y996)
  (2S)-2-[5-amino-1-(5-phospho-beta-D-ribosyl)imidazole-4-carboxamido]succinate = 5-amino-1-(5-phospho-beta-D-ribosyl)imidazole-4-carboxamide + fumarate [RHEA:23920]
  N(6)-(1,2-dicarboxyethyl)-AMP = fumarate + AMP [RHEA:16853]

Sub-pathway: formate from 10-formyl-5,6,7,8-tetrahydrofolate
Step 1 of 1: formyltetrahydrofolate deformylase (EC 3.5.1.10). Genes: purU (SAMN06265360_12052, A0A238ZCK8)
  (6R)-10-formyltetrahydrofolate + H2O = (6S)-5,6,7,8-tetrahydrofolate + formate + H(+) [RHEA:19833]

Pathway: IMP biosynthesis via de novo pathway (purine metabolism) in Haloechinothrix alba.
